Organism: Suicoccus acidiformans. Proteins placed by automatic annotation (unreviewed entries).

Member: glycine hydroxymethyltransferase (EC 2.1.2.1). Genes: glyA (CL176_09420, A0A347WNV8)
  (6R)-5,10-methylene-5,6,7,8-tetrahydrofolate + glycine + H2O = (6S)-5,6,7,8-tetrahydrofolate + L-serine [RHEA:15481]
Member: formate--tetrahydrofolate ligase (EC 6.3.4.3). Genes: fhs (CL176_06025, A0A347WKH9)
  (6S)-5,6,7,8-tetrahydrofolate + formate + ATP = (6R)-10-formyltetrahydrofolate + ADP + phosphate [RHEA:20221]
Member: methylenetetrahydrofolate dehydrogenase (NADP(+)) (EC 1.5.1.5); methenyltetrahydrofolate cyclohydrolase (EC 3.5.4.9). Genes: folD (CL176_05800, A0A347WKD8)
  (6R)-5,10-methylene-5,6,7,8-tetrahydrofolate + NADP(+) = (6R)-5,10-methenyltetrahydrofolate + NADPH [RHEA:22812]
  (6R)-5,10-methenyltetrahydrofolate + H2O = (6R)-10-formyltetrahydrofolate + H(+) [RHEA:23700]

Pathway: tetrahydrofolate interconversion (one-carbon metabolism) in Suicoccus acidiformans.
